One subsystem of AGORA2 Parabacteroides distasonis ERR1204048, a genome-scale metabolic model of Parabacteroides distasonis ERR1204048, version 2.01: 20 reactions and 22 genes.
Reactions are grouped by the subsystem they have in other AGORA2 strains.

1. aspartate kinase, irreversible
   L-aspartate + ATP => 4-Phospho-L-aspartate + ADP  (cytoplasm)
   Genes: ERR1204048.contigs.RAST.CDS.1572 or ERR1204048.contigs.RAST.CDS.270 or ERR1204048.contigs.RAST.CDS.2943

2. aspartate-semialdehyde dehydrogenase, EC 1.2.1.11
   L-Aspartate 4-semialdehyde + NADP+ + phosphate <=> 4-Phospho-L-aspartate + H+ + NADPH  (cytoplasm)
   Genes: ERR1204048.contigs.RAST.CDS.2142

3. Choline sulfate sulfohydrolase, EC 3.1.6.6
   Choline sulfate + H2O => Choline + H+ + sulfate  (cytoplasm)
   Genes: ERR1204048.contigs.RAST.CDS.1591 or ERR1204048.contigs.RAST.CDS.3179 or ERR1204048.contigs.RAST.CDS.3754

4. glycerate dehydrogenase, EC 1.1.1.29
   H+ + 3-hydroxypyruvate + NADH <=> D-glycerate + NAD+  (cytoplasm)
   Genes: ERR1204048.contigs.RAST.CDS.615 or ERR1204048.contigs.RAST.CDS.1456

5. Glycerate dehydrogenase (NADP), EC 1.1.1.79, 1.1.1.81
   H+ + 3-hydroxypyruvate + NADPH <=> D-glycerate + NADP+  (cytoplasm)
   Genes: ERR1204048.contigs.RAST.CDS.615 or ERR1204048.contigs.RAST.CDS.1456

6. homoserine dehydrogenase (NADH), EC 1.1.1.3
   L-homoserine + NAD+ <=> L-Aspartate 4-semialdehyde + H+ + NADH  (cytoplasm)
   Genes: ERR1204048.contigs.RAST.CDS.270

7. homoserine dehydrogenase (NADPH), EC 1.1.1.3
   L-homoserine + NADP+ <=> L-Aspartate 4-semialdehyde + H+ + NADPH  (cytoplasm)
   Genes: ERR1204048.contigs.RAST.CDS.270

8. homoserine kinase, EC 2.7.1.39
   ATP + L-homoserine => ADP + H+ + O-phosphonato-L-homoserine(2-)  (cytoplasm)

9. Threonine Synthase, EC 4.2.3.1
   H2O + O-phosphonato-L-homoserine(2-) => phosphate + L-threonine  (cytoplasm)
   Genes: ERR1204048.contigs.RAST.CDS.272

10. Threonine aldolase
   L-threonine => Acetaldehyde + Glycine  (cytoplasm)
   Genes: ERR1204048.contigs.RAST.CDS.2467

11. glycine-cleavage complex, EC 1.4.4.2
   Glycine + H+ + Lipoylprotein => S-Aminomethyldihydrolipoylprotein + CO2  (cytoplasm)
   Genes: ERR1204048.contigs.RAST.CDS.1513

12. glycine cleavage complex, EC 2.1.2.10
   S-Aminomethyldihydrolipoylprotein + 5,6,7,8-Tetrahydrofolate => Dihydrolipolprotein + 5,10-Methylenetetrahydrofolate + Ammonium  (cytoplasm)
   Genes: ERR1204048.contigs.RAST.CDS.172 and ERR1204048.contigs.RAST.CDS.1035

13. glycine-cleavage complex, EC 1.8.1.4
   Dihydrolipolprotein + NAD+ => H+ + Lipoylprotein + NADH  (cytoplasm)
   Genes: ERR1204048.contigs.RAST.CDS.3652 or (ERR1204048.contigs.RAST.CDS.1513 and ERR1204048.contigs.RAST.CDS.172) or unknown genes and ERR1204048.contigs.RAST.CDS.172)

14. Glycine Hydroxymethyltransferase, Reversible, EC 2.1.2.1
   L-serine + 5,6,7,8-Tetrahydrofolate <=> Glycine + H2O + 5,10-Methylenetetrahydrofolate  (cytoplasm)
   Genes: ERR1204048.contigs.RAST.CDS.4221

15. glycine C-acetyltransferase, EC 2.3.1.29
   Acetyl-CoA + Glycine <=> L-2-amino-3-oxobutanoic acid + CoA  (cytoplasm)
   Genes: ERR1204048.contigs.RAST.CDS.4200

16. L-threonine dehydrogenase, EC 1.1.1.103
   NAD+ + L-threonine => L-2-amino-3-oxobutanoic acid + H+ + NADH  (cytoplasm)
   Genes: ERR1204048.contigs.RAST.CDS.4199

17. L-Threonine Deaminase, EC 4.3.1.19
   L-threonine => 2-Oxobutanoate + Ammonium  (cytoplasm)
   Genes: ERR1204048.contigs.RAST.CDS.2869

18. 3-Phospho-D-glycerateNAD+ 2-oxidoreductase, EC 1.1.1.95
   3-Phospho-D-glycerate + NAD+ <=> 3-phosphonatooxypyruvate(3-) + H+ + NADH  (cytoplasm)
   Genes: ERR1204048.contigs.RAST.CDS.1956

19. Phosphoserine Transaminase, EC 2.6.1.52
   3-phosphonatooxypyruvate(3-) + L-glutamate => 2-Oxoglutarate + O-Phospho-L-serine  (cytoplasm)
   Genes: ERR1204048.contigs.RAST.CDS.1955

20. Phosphoserine Phosphatase (L-Serine), EC 3.1.3.3
   H2O + O-Phospho-L-serine => phosphate + L-serine  (cytoplasm)
   Genes: ERR1204048.contigs.RAST.CDS.4019

Genes: ERR1204048.contigs.RAST.CDS.2142, ERR1204048.contigs.RAST.CDS.1572, ERR1204048.contigs.RAST.CDS.270, ERR1204048.contigs.RAST.CDS.2943, ERR1204048.contigs.RAST.CDS.1591, ERR1204048.contigs.RAST.CDS.3179, ERR1204048.contigs.RAST.CDS.3754, ERR1204048.contigs.RAST.CDS.1513, ERR1204048.contigs.RAST.CDS.172, ERR1204048.contigs.RAST.CDS.1035, ERR1204048.contigs.RAST.CDS.3652, ERR1204048.contigs.RAST.CDS.4221, ERR1204048.contigs.RAST.CDS.4200, ERR1204048.contigs.RAST.CDS.615, ERR1204048.contigs.RAST.CDS.1456, ERR1204048.contigs.RAST.CDS.1956, ERR1204048.contigs.RAST.CDS.1955, ERR1204048.contigs.RAST.CDS.4019, ERR1204048.contigs.RAST.CDS.2467, ERR1204048.contigs.RAST.CDS.4199, ERR1204048.contigs.RAST.CDS.2869, ERR1204048.contigs.RAST.CDS.272

Subsystem: Glycine, serine, alanine, and threonine metabolism